# Cell cycle - Phascolarctos cinereus (koala)
KEGG pathway pcw04110
Organism: Phascolarctos cinereus (koala) (Eukaryotes > Animals > Mammals > other Metatheria)
Derived from the reference map by orthology, which does not show that the pathway is active here.
Class: Cellular Processes > Cell growth and death

Mitotic cell cycle progression is accomplished through a reproducible sequence of events, DNA replication (S phase) and mitosis (M phase) separated temporally by gaps known as G1 and G2 phases. Cyclin-dependent kinases (CDKs) are key regulatory enzymes, each consisting of a catalytic CDK subunit and an activating cyclin subunit. CDKs regulate the cell's progression through the phases of the cell cycle by modulating the activity of key substrates. Downstream targets of CDKs include transcription factor E2F and its regulator Rb. Precise activation and inactivation of CDKs at specific points in the cell cycle are required for orderly cell division. Cyclin-CDK inhibitors (CKIs), such as p16Ink4a, p15Ink4b, p27Kip1, and p21Cip1, are involved in the negative regulation of CDK activities, thus providing a pathway through which the cell cycle is negatively regulated. Eukaryotic cells respond to DNA damage by activating signaling pathways that promote cell cycle arrest and DNA repair. In response to DNA damage, the checkpoint kinase ATM phosphorylates and activates Chk2, which in turn directly phosphorylates and activates p53 tumor suppressor protein. p53 and its transcriptional targets play an important role in both G1 and G2 checkpoints. ATR-Chk1-mediated protein degradation of Cdc25A protein phosphatase is also a mechanism conferring intra-S-phase checkpoint activation.

[Interactions and regulation (reference wiring, genes placed by orthology)]
GSK3B inhibits CCND1/CCND2/CCND3 by phosphorylation.
The complex of RBL1 + E2F4/E2F5 + TFDP1/TFDP2 represses expression of MYC.
MYC inhibits ZBTB17.
ZBTB17 induces expression of 110201194 [CDKN2B].
110201194 [CDKN2B] inhibits the complex of CDK4/CDK6 + CCND1/CCND2/CCND3.
The complex of CDK4/CDK6 + CCND1/CCND2/CCND3 inhibits RBL1/RBL2 and RB1 by phosphorylation.
RBL1/RBL2 dissociates from the complex of TFDP1/TFDP2 + E2F4/E2F5.
RB1 dissociates from the complex of TFDP1/TFDP2 + E2F1/E2F2/E2F3.
The complex of TFDP1/TFDP2 + E2F1/E2F2/E2F3 induces expression of CCNE1/CCNE2.
The complex of SMAD4 + SMAD2/SMAD3 induces expression of 110201194 [CDKN2B] and CDKN1A.
The complex of SMAD4 + SMAD2/SMAD3 represses expression of MYC.
CDKN1A inhibits the complex of CDK4/CDK6 + CCND1/CCND2/CCND3, the complex of CDK2 + CCNE1/CCNE2 and the complex of CDK2 + CCNA2/CCNA1/110220000 [CCNA].
The complex of CDK2 + CCNE1/CCNE2 inhibits CDKN1B/CDKN1C and RB1 by phosphorylation.
CDKN1B/CDKN1C binds the complex of CDK4/CDK6 + CCND1/CCND2/CCND3.
CDKN1B/CDKN1C inhibits the complex of CDK2 + CCNA2/CCNA1/110220000 [CCNA].
The complex of CDK2 + CCNA2/CCNA1/110220000 [CCNA] inhibits CDC6, RB1, E2F1/E2F2/E2F3 and FZR1 by phosphorylation.
TGFB1/TGFB2/TGFB3 indirectly activates SMAD2/SMAD3.
The complex of SKP1/CUL1/RBX1 + SKP2 inhibits CDKN1B/CDKN1C and CDKN1A by ubiquitination.
110201193 [CDKN2A] inhibits MDM2.
MDM2 inhibits RB1 and TP53.
TP53 induces expression of CDKN1A, GADD45A/GADD45B/GADD45G and SFN.
GADD45A/GADD45B/GADD45G activates PCNA.
GADD45A/GADD45B/GADD45G inhibits CCNB1/CCNB2/CCNB3.
PCNA inhibits the complex of CDK4/CDK6 + CCND1/CCND2/CCND3.
SFN inhibits CCNB1/CCNB2/CCNB3.
EP300/CREBBP activates TP53.
PRKDC activates TP53 by phosphorylation.
ATM/ATR activates TP53 and CHEK1/CHEK2 by phosphorylation.
CHEK1/CHEK2 activates TP53 by phosphorylation.
CHEK1/CHEK2 inhibits CDC25A and CDC25B/CDC25C by phosphorylation.
CDC25A activates CDK4/CDK6, CDK2 and CDK1 by dephosphorylation.
CDC25B/CDC25C activates CDK1 by dephosphorylation.
TTK activates MAD1L1 by phosphorylation.
MAD1L1 activates MAD2L1/MAD2L2.
110201193 [CDKN2A] inhibits the complex of CDK4/CDK6 + CCND1/CCND2/CCND3.
CDKN2C inhibits the complex of CDK4/CDK6 + CCND1/CCND2/CCND3.
CDKN2D inhibits the complex of CDK4/CDK6 + CCND1/CCND2/CCND3.
BUB1 binds BUB3.
YWHAZ group (YWHAZ, YWHAQ, YWHAB, YWHAE, YWHAG, YWHAH) binds CDC25B/CDC25C.
The complex of MAD2L1/MAD2L2 + BUB3 inhibits ANAPC1 group (ANAPC1, ANAPC2, CDC27, ANAPC4, ANAPC5, CDC16, ANAPC7, CDC23, ANAPC10, ANAPC11, CDC26, ANAPC13, ANAPC15, ANAPC16).
The complex of CDC20 + ANAPC1 group inhibits PTTG1 by ubiquitination.
The complex of CDC20 + ANAPC1 group indirectly activates the complex of FZR1 + ANAPC1 group.
PTTG1 inhibits ESPL1.
ESPL1 inhibits the complex of SMC3 + STAG1/STAG2/110212737 [STAG1_2] + RAD21 + SMC1A/SMC1B.
The complex of FZR1 + ANAPC1 group inhibits PLK1 by ubiquitination.
PLK1 activates CDC25B/CDC25C by phosphorylation.
PLK1 inhibits PKMYT1 by phosphorylation.
PKMYT1 inhibits CDK1 by phosphorylation.
The complex of CDK7 + CCNH activates CDK1 and CDK2 by phosphorylation.
The complex of CDK1 + CCNA2/CCNA1/110220000 [CCNA] phosphorylates RB1.
The complex of CDK1 + CCNB1/CCNB2/CCNB3 activates PLK1 by phosphorylation.
The complex of SKP1/CUL1/RBX1 + SKP2 inhibits the complex of CDK2 + CCNE1/CCNE2 by ubiquitination.
ABL1 binds RB1.
HDAC1/HDAC2 binds RB1.
WEE2/WEE1 inhibits CDK1 by phosphorylation.
The complex of FBXO5 + ANAPC1 group inhibits FZR1.
CDC14A/CDC14B activates the complex of FZR1 + ANAPC1 group by dephosphorylation.
TP53 represses expression of CDKN1A.
CDKN1A indirectly inhibits FBXO5.

[Genes]
CCND1 (110197171): G1/S-specific cyclin-D1 [K04503]
CCND2 (110218698): G1/S-specific cyclin-D2 [K10151]
CCND3 (110203289): G1/S-specific cyclin-D3 isoform X1 [K10152]
CDK4 (110210989): cyclin-dependent kinase 4 [K02089; EC 2.7.11.22]
CDK6 (110209152): cyclin-dependent kinase 6 isoform X1 [K02091; EC 2.7.11.22]
RB1 (110213446): retinoblastoma-associated protein isoform X1 [K06618]
RBL1 (110211462): retinoblastoma-like protein 1 isoform X1 [K04681]
RBL2 (110207491): LOW QUALITY PROTEIN: retinoblastoma-like protein 2 [K16332]
ABL1 (110198907): LOW QUALITY PROTEIN: tyrosine-protein kinase ABL1 [K06619; EC 2.7.10.2]
HDAC1 (110206263): histone deacetylase 1 [K06067; EC 3.5.1.98]
HDAC2 (110222906): histone deacetylase 2 [K06067; EC 3.5.1.98]
E2F1 (110216806): transcription factor E2F1 [K17454]
E2F2 (110206051): transcription factor E2F2 isoform X1 [K09389]
E2F3 (110208713): transcription factor E2F3 isoform X1 [K06620]
E2F4 (110210428): transcription factor E2F4 [K04682]
E2F5 (110214683): transcription factor E2F5 [K04682]
TFDP1 (110193404): transcription factor Dp-1 isoform X1 [K04683]
TFDP2 (110197252): transcription factor Dp-2 isoform X1 [K09392]
GSK3B (110208073): glycogen synthase kinase-3 beta isoform X1 [K03083; EC 2.7.11.26]
TGFB1 (110202366): transforming growth factor beta-1 [K13375]
TGFB2 (110205565): LOW QUALITY PROTEIN: transforming growth factor beta-2 [K13376]
TGFB3 (110208305): transforming growth factor beta-3 [K13377]
SMAD2 (110207982): mothers against decapentaplegic homolog 2 isoform X1 [K04500]
SMAD3 (110205871): mothers against decapentaplegic homolog 3 [K23605]
SMAD4 (110198138): mothers against decapentaplegic homolog 4 [K04501]
MYC (110216083): myc proto-oncogene protein [K04377]
ZBTB17 (110198716): zinc finger and BTB domain-containing protein 17 isoform X1 [K10500]
110201193: cyclin-dependent kinase inhibitor 2A [K06621]
110201194: cyclin-dependent kinase inhibitor 2B [K04685]
CDKN2C (110209335): cyclin-dependent kinase 4 inhibitor C [K06622]
CDKN2D (110214155): cyclin-dependent kinase 4 inhibitor D [K06623]
CDKN1B (110218707): cyclin-dependent kinase inhibitor 1B isoform X1 [K06624]
CDKN1C (110197182): cyclin-dependent kinase inhibitor 1C [K09993]
CDKN1A (110217257): cyclin-dependent kinase inhibitor 1 isoform X1 [K06625]
CCNE1 (110207433): G1/S-specific cyclin-E1 [K06626]
CCNE2 (110195790): G1/S-specific cyclin-E2 isoform X1 [K06626]
CDK2 (110210908): cyclin-dependent kinase 2 isoform X1 [K02206; EC 2.7.11.22]
SKP1 (110211724): S-phase kinase-associated protein 1 [K03094]
CUL1 (110201672): cullin-1 [K03347]
RBX1 (110205825): E3 ubiquitin-protein ligase RBX1 [K03868; EC 2.3.2.32]
SKP2 (110214774): S-phase kinase-associated protein 2 isoform X1 [K03875]
CCNA2 (110222963): cyclin-A2 [K06627]
CCNA1 (110195227): LOW QUALITY PROTEIN: cyclin-A1 [K06627]
110220000: LOW QUALITY PROTEIN: cyclin-A2-like [K06627]
CDC6 (110215921): LOW QUALITY PROTEIN: cell division control protein 6 homolog [K02213]
CDT1 (110210486): LOW QUALITY PROTEIN: DNA replication factor Cdt1 [K10727]
ORC1 (110209349): origin recognition complex subunit 1 [K02603]
ORC2 (110197247): origin recognition complex subunit 2 [K02604]
ORC3 (110200898): origin recognition complex subunit 3 isoform X1 [K02605]
ORC4 (110207163): LOW QUALITY PROTEIN: origin recognition complex subunit 4 [K02606]
ORC5 (110206989): LOW QUALITY PROTEIN: origin recognition complex subunit 5 [K02607]
ORC6 (110207444): origin recognition complex subunit 6 [K02608]
MCM2 (110204932): LOW QUALITY PROTEIN: DNA replication licensing factor MCM2 [K02540; EC 5.6.2.3]
MCM3 (110213571): DNA replication licensing factor MCM3 [K02541; EC 5.6.2.3]
MCM4 (110212577): DNA replication licensing factor MCM4 [K02212; EC 5.6.2.3]
MCM5 (110205713): DNA replication licensing factor MCM5 [K02209; EC 5.6.2.3]
MCM6 (110223778): DNA replication licensing factor MCM6 [K02542; EC 5.6.2.3]
MCM7 (110202832): DNA replication licensing factor MCM7 [K02210; EC 5.6.2.3]
CDC45 (110215120): LOW QUALITY PROTEIN: cell division control protein 45 homolog [K06628]
TICRR (110193282): treslin isoform X1 [K26117]
MTBP (110193304): mdm2-binding protein [K26116]
CDC7 (110200218): cell division cycle 7-related protein kinase isoform X1 [K02214; EC 2.7.11.1]
DBF4 (110209184): LOW QUALITY PROTEIN: protein DBF4 homolog A [K06629]
DBF4B (110215915): protein DBF4 homolog B [K06629]
CDK1 (110216425): cyclin-dependent kinase 1 [K02087; EC 2.7.11.22, 2.7.11.23]
CCNB1 (110216613): G2/mitotic-specific cyclin-B1 [K05868]
CCNB2 (110205363): G2/mitotic-specific cyclin-B2 isoform X1 [K21770]
CCNB3 (110202696): G2/mitotic-specific cyclin-B3 isoform X1 [K21771]
CDC25B (110218356): M-phase inducer phosphatase 2 isoform X1 [K05866; EC 3.1.3.48]
CDC25C (110220848): M-phase inducer phosphatase 3 isoform X1 [K05867; EC 3.1.3.48]
YWHAZ (110196285): 14-3-3 protein zeta/delta [K16197]
YWHAQ (110212616): 14-3-3 protein theta [K16197]
YWHAB (110206594): 14-3-3 protein beta/alpha [K16197]
YWHAE (110222135): 14-3-3 protein epsilon isoform X1 [K06630]
YWHAG (110221241): LOW QUALITY PROTEIN: 14-3-3 protein gamma [K16198]
YWHAH (110215262): 14-3-3 protein eta [K16198]
PLK1 (110202459): serine/threonine-protein kinase PLK1 [K06631; EC 2.7.11.21]
WEE2 (110216154): wee1-like protein kinase 2 [K06632; EC 2.7.11.1]
WEE1 (110218977): wee1-like protein kinase isoform X1 [K06632; EC 2.7.11.1]
PKMYT1 (110214562): LOW QUALITY PROTEIN: membrane-associated tyrosine- and threonine-specific cdc2-inhibitory kinase [K06633; EC 2.7.11.1]
CCNH (110222853): cyclin-H [K06634]
CDK7 (110216608): cyclin-dependent kinase 7 isoform X1 [K02202; EC 2.7.11.22, 2.7.11.23]
ANAPC1 (110209267): anaphase-promoting complex subunit 1 isoform X1 [K03348]
ANAPC2 (110205265): anaphase-promoting complex subunit 2 [K03349]
CDC27 (110215767): cell division cycle protein 27 homolog isoform X1 [K03350]
ANAPC4 (110212365): anaphase-promoting complex subunit 4 isoform X1 [K03351]
ANAPC5 (110196785): anaphase-promoting complex subunit 5 isoform X1 [K03352]
CDC16 (110193407): cell division cycle protein 16 homolog [K03353]
ANAPC7 (110196803): anaphase-promoting complex subunit 7 [K03354]
CDC23 (110220918): LOW QUALITY PROTEIN: cell division cycle protein 23 homolog [K03355]
ANAPC10 (110202280): anaphase-promoting complex subunit 10 [K03357]
ANAPC11 (110218278): anaphase-promoting complex subunit 11 [K03358]
CDC26 (110193688): anaphase-promoting complex subunit CDC26 [K03359]
ANAPC13 (110208197): anaphase-promoting complex subunit 13 [K12456]
ANAPC15 (110195211): anaphase-promoting complex subunit 15 isoform X1 [K25228]
ANAPC16 (110203665): anaphase-promoting complex subunit 16 isoform X1 [K25229]
CDC20 (110200195): cell division cycle protein 20 homolog isoform X1 [K03363]
PTTG1 (110212368): securin [K06635]
ESPL1 (110194100): separin [K02365; EC 3.4.22.49]
SMC1A (110193335): structural maintenance of chromosomes protein 1A [K06636]
SMC1B (110201639): LOW QUALITY PROTEIN: structural maintenance of chromosomes protein 1B [K06636]
SMC3 (110209496): structural maintenance of chromosomes protein 3 isoform X1 [K06669]
RAD21 (110193569): LOW QUALITY PROTEIN: double-strand-break repair protein rad21 homolog [K06670]
STAG1 (110208203): cohesin subunit SA-1 [K06671]
110212737: LOW QUALITY PROTEIN: cohesin subunit SA-2-like [K06671]
STAG2 (110200949): cohesin subunit SA-2 isoform X1 [K06671]
ATRX (110193028): transcriptional regulator ATRX isoform X1 [K10779]
DDX11 (110218683): ATP-dependent DNA helicase DDX11 isoform X1 [K11273; EC 5.6.2.7]
NIPBL (110214850): LOW QUALITY PROTEIN: nipped-B-like protein [K06672]
MAU2 (110196188): MAU2 chromatid cohesion factor homolog [K11266]
HDAC8 (110221690): histone deacetylase 8 [K11405; EC 3.5.1.98]
ESCO2 (110206539): N-acetyltransferase ESCO2 [K11268; EC 2.3.1.-]
ESCO1 (110197078): N-acetyltransferase ESCO1 isoform X1 [K11268; EC 2.3.1.-]
PDS5B (110215572): LOW QUALITY PROTEIN: sister chromatid cohesion protein PDS5 homolog B [K11267]
PDS5A (110213092): LOW QUALITY PROTEIN: sister chromatid cohesion protein PDS5 homolog A [K11267]
WAPL (110213995): wings apart-like protein homolog isoform X1 [K25163]
CDCA5 (110195323): sororin isoform X1 [K17390]
AURKB (110194463): aurora kinase B isoform X1 [K11479; EC 2.7.11.1]
SGO1 (110209033): LOW QUALITY PROTEIN: shugoshin 1 [K11580]
LOC110194908 (110194908): serine/threonine-protein phosphatase 2A catalytic subunit beta isoform-like isoform X1 [K04382; EC 3.1.3.16]
PPP2CB (110223036): serine/threonine-protein phosphatase 2A catalytic subunit beta isoform [K04382; EC 3.1.3.16]
PPP2CA (110211727): serine/threonine-protein phosphatase 2A catalytic subunit alpha isoform isoform X1 [K04382; EC 3.1.3.16]
PPP2R1A (110219910): serine/threonine-protein phosphatase 2A 65 kDa regulatory subunit A alpha isoform [K03456]
PPP2R1B (110210692): serine/threonine-protein phosphatase 2A 65 kDa regulatory subunit A beta isoform [K03456]
PPP2R5A (110222677): serine/threonine-protein phosphatase 2A 56 kDa regulatory subunit alpha isoform [K11584]
PPP2R5B (110195321): serine/threonine-protein phosphatase 2A 56 kDa regulatory subunit beta isoform [K11584]
PPP2R5C (110197331): serine/threonine-protein phosphatase 2A 56 kDa regulatory subunit gamma isoform isoform X1 [K11584]
PPP2R5D (110201274): serine/threonine-protein phosphatase 2A 56 kDa regulatory subunit delta isoform [K11584]
PPP2R5E (110208451): serine/threonine-protein phosphatase 2A 56 kDa regulatory subunit epsilon isoform isoform X1 [K11584]
NDC80 (110197081): kinetochore protein NDC80 homolog isoform X1 [K11547]
KNL1 (110223688): LOW QUALITY PROTEIN: kinetochore scaffold 1 [K11542]
TTK (110200293): dual specificity protein kinase TTK isoform X1 [K08866; EC 2.7.12.1]
MAD1L1 (110200097): mitotic spindle assembly checkpoint protein MAD1 isoform X1 [K06679]
MAD2L1 (110223033): mitotic spindle assembly checkpoint protein MAD2A [K02537]
MAD2L2 (110199142): mitotic spindle assembly checkpoint protein MAD2B isoform X1 [K13728]
BUB3 (110192734): mitotic checkpoint protein BUB3 isoform X1 [K02180]
BUB1 (110209452): mitotic checkpoint serine/threonine-protein kinase BUB1 [K02178; EC 2.7.11.1]
TRIP13 (110207910): pachytene checkpoint protein 2 homolog isoform X1 [K22399]
MAD2L1BP (110201271): MAD2L1-binding protein isoform X1 [K26093]
FZR1 (110196233): fizzy-related protein homolog isoform X1 [K03364]
FBXO5 (110208565): LOW QUALITY PROTEIN: F-box only protein 5 [K10292]
CDC14A (110217497): dual specificity protein phosphatase CDC14A isoform X1 [K06639; EC 3.1.3.16, 3.1.3.48]
CDC14B (110197627): dual specificity protein phosphatase CDC14B isoform X1 [K06639; EC 3.1.3.16, 3.1.3.48]
EP300 (110205826): LOW QUALITY PROTEIN: histone acetyltransferase p300 [K04498; EC 2.3.1.48]
CREBBP (110214481): LOW QUALITY PROTEIN: CREB-binding protein [K04498; EC 2.3.1.48]
PRKDC (110212506): LOW QUALITY PROTEIN: DNA-dependent protein kinase catalytic subunit [K06642; EC 2.7.11.1]
ATR (110197214): LOW QUALITY PROTEIN: serine/threonine-protein kinase ATR [K06640; EC 2.7.11.1]
ATM (110214947): LOW QUALITY PROTEIN: serine-protein kinase ATM [K04728; EC 2.7.11.1]
MDM2 (110211045): LOW QUALITY PROTEIN: E3 ubiquitin-protein ligase Mdm2 [K06643; EC 2.3.2.27]
TP53 (110194271): cellular tumor antigen p53 [K04451]
GADD45A (110212964): growth arrest and DNA damage-inducible protein GADD45 alpha [K04402]
GADD45B (110223449): growth arrest and DNA damage-inducible protein GADD45 beta [K04402]
GADD45G (110195907): growth arrest and DNA damage-inducible protein GADD45 gamma [K04402]
PCNA (110207637): proliferating cell nuclear antigen [K04802]
SFN (110205971): 14-3-3 protein sigma [K06644]
CHEK1 (110218134): serine/threonine-protein kinase Chk1 isoform X1 [K02216; EC 2.7.11.1]
CHEK2 (110215254): serine/threonine-protein kinase Chk2 isoform X1 [K06641; EC 2.7.11.1]
CDC25A (110217106): M-phase inducer phosphatase 1 isoform X1 [K06645; EC 3.1.3.48]

[Related pathways]
DNA replication; MAPK signaling pathway; Ubiquitin mediated proteolysis; Apoptosis
